A KEGG organism pathway
Organism: Aeromonas mytilicola subsp. aquatica (Prokaryotes > Bacteria > other Gammaproteobacteria > Aeromonas)
Projected from a reference pathway through KEGG orthologs, so not all of it need apply to this organism.
Only part of this genome's gene assignments is listed here.

Reactions:
trans-3-Chloro-2-propene-1-ol => trans-3-Chloroallyl aldehyde. trans-3-Chloro-2-propene-1-ol + NAD+ <=> trans-3-Chloroallyl aldehyde + NADH + H+ (R05233, EC 1.1.1.1). Catalysed by acetaldehyde dehydrogenase / alcohol dehydrogenase: adhE (ACFWHB_13575).
cis-3-Chloro-2-propene-1-ol => cis-3-Chloroallyl aldehyde. cis-3-Chloro-2-propene-1-ol + NAD+ <=> cis-3-Chloroallyl aldehyde + NADH + H+ (R05234, EC 1.1.1.1). Catalysed by acetaldehyde dehydrogenase / alcohol dehydrogenase: adhE.

The pathway described above: Chloroalkane and chloroalkene degradation - Aeromonas mytilicola subsp. aquatica
KEGG pathway amyq00625
Class: Metabolism > Xenobiotics biodegradation and metabolism
